Methylglyoxal degradation in Rhagologus leucostigma

Class: Secondary metabolite metabolism. Proteins placed by automatic annotation (unreviewed entries).

Sub-pathway: (R)-lactate from methylglyoxal
Step 1 of 2: lactoylglutathione lyase (EC 4.4.1.5). Genes: Glo1 (RHALEU_R14517, A0A7K8CGK8)
  (R)-S-lactoylglutathione = methylglyoxal + glutathione [RHEA:19069]
